Pyridoxine 5'-phosphate biosynthesis in Chryseotalea sanaruensis

Class: Cofactor biosynthesis. Proteins placed by automatic annotation (unreviewed entries).

Sub-pathway: pyridoxine 5'-phosphate from D-erythrose 4-phosphate
Step 5 of 5: pyridoxine 5'-phosphate synthase (EC 2.6.99.2). Genes: pdxJ (SanaruYs_13940, A0A401U8G5)
  3-amino-2-oxopropyl phosphate + 1-deoxy-D-xylulose 5-phosphate = pyridoxine 5'-phosphate + phosphate + 2 H2O + H(+) [RHEA:15265]
